One subsystem of AGORA2 Blautia obeum ATCC 29174, a genome-scale metabolic model of Blautia obeum ATCC 29174, version 2.01: 16 reactions and 20 genes.

1. Adenosylhomocysteinase, EC 3.3.1.1
   S-Adenosyl-L-homocysteine + H2O <-> Adenosine + L-homocysteine  (cytosol)
   Genes: g.1354.peg.2308

2. O-Acetyl-L-homoserine acetate-lyase, EC 2.5.1.49
   O-Acetyl-L-homoserine + Reduced thioredoxin + thiosulfate(2-) <-> Acetate + H+ + L-homocysteine + Sulfite + Oxidized thioredoxin  (cytosol)
   Genes: g.1354.peg.1404 or g.1354.peg.2129 or g.1354.peg.1107

3. cysteine synthase (Thiosulfate), EC 2.5.1.47
   O-Acetyl-L-serine + Reduced thioredoxin + thiosulfate(2-) <-> Acetate + L-cysteine + H+ + Sulfite + Oxidized thioredoxin  (cytosol)
   Genes: g.1354.peg.2973 or g.1354.peg.2214

4. Methionine Synthase, EC 2.1.1.13
   5-Methyltetrahydrofolate + L-homocysteine -> H+ + L-methionine + 5,6,7,8-Tetrahydrofolate  (cytosol)
   Genes: g.1354.peg.2592

5. Methionine Adenosyltransferase, EC 2.5.1.6
   ATP + H2O + L-methionine -> S-Adenosyl-L-methionine + phosphate + Diphosphate  (cytosol)
   Genes: g.1354.peg.621 or g.1354.peg.707

6. S-adenosylhomocysteine nucleosidase reversible, EC 3.2.2.9
   S-Adenosyl-L-homocysteine + H2O <-> Adenine + S-Ribosyl-L-homocysteine  (cytosol)
   Genes: (g.1354.peg.1272 or g.1354.peg.1615) and (g.1354.peg.1272 or g.1354.peg.1615)

7. S-ribosylhomocysteine cleavage enzyme, EC 4.4.1.21
   S-Ribosyl-L-homocysteine -> 4,5-dihydroxy-2,3-pentanedione + L-homocysteine  (cytosol)
   Genes: g.1354.peg.2181

8. homoserine O-trans-acetylase, EC 2.3.1.31
   Acetyl-CoA + L-homoserine <-> O-Acetyl-L-homoserine + CoA  (cytosol)
   Genes: g.1354.peg.2

9. O-acetylhomoserine (thiol)-lyase, EC 2.5.1.49
   O-Acetyl-L-homoserine + Hydrogen sulfide -> Acetate + H+ + L-homocysteine  (cytosol)
   Genes: g.1354.peg.1404 or g.1354.peg.2129 or g.1354.peg.1107

10. homoserine O-succinyltransferase, EC 2.3.1.46
   L-homoserine + Succinyl-CoA -> CoA + O-Succinyl-L-homoserine  (cytosol)
   Genes: g.1354.peg.2777

11. O-succinylhomoserine lyase (H2S), irreversible, EC 4.2.99.9
   Hydrogen sulfide + O-Succinyl-L-homoserine -> H+ + L-homocysteine + Succinate  (cytosol)
   Genes: g.1354.peg.1107 or g.1354.peg.2129 or g.1354.peg.1404

12. 3-Mercaptolactate:NAD+ Oxidoreductase, EC 1.1.1.27
   3-Mercaptolactate + NAD+ <-> H+ + 3-mercaptopyruvate + NADH  (cytosol)
   Genes: g.1354.peg.1772

13. 3-Mercaptopyruvate Sulfurtransferase, EC 2.8.1.2
   hydrogen cyanide + 3-mercaptopyruvate -> H+ + Pyruvate + thiocyanate  (cytosol)
   Genes: g.1354.peg.2780

14. Serine acetyltransferase (EC 2.3.1.30)
   Acetyl-CoA + L-serine -> O-Acetyl-L-serine + CoA  (cytosol)
   Genes: g.1354.peg.2233 or g.1354.peg.2364

15. cysteine synthase, EC 2.5.1.47
   O-Acetyl-L-serine + Hydrogen sulfide -> Acetate + L-cysteine + H+  (cytosol)
   Genes: g.1354.peg.2973 or g.1354.peg.2214

16. L-Serine Ammonia-Lyase Ec:4.3.1.17
   L-serine -> Ammonium + Pyruvate  (cytosol)
   Genes: g.1354.peg.332 and g.1354.peg.728

Subsystem: Methionine and cysteine metabolism